# Purine metabolism - Archangium violaceum
KEGG pathway avm00230
Organism: Archangium violaceum (Prokaryotes > Bacteria > Myxococcota > Archangium)
The steps and any description are KEGG's general ones. This genome's genes are matched to them by orthology.
Class: Metabolism > Nucleotide metabolism

De novo purine biosynthesis, PRPP + glutamine => IMP (module M00048, complete in this genome):
1) 5-Phospho-alpha-D-ribose 1-diphosphate + L-Glutamine => 5-Phosphoribosylamine. 5-Phosphoribosylamine + Diphosphate + L-Glutamate <=> L-Glutamine + 5-Phospho-alpha-D-ribose 1-diphosphate + H2O (R01072, EC 2.4.2.14). Catalysed by amidophosphoribosyltransferase: JQX13_23965.
2) 5-Phosphoribosylamine => 5'-Phosphoribosylglycinamide. ATP + 5-Phosphoribosylamine + Glycine <=> ADP + Orthophosphate + 5'-Phosphoribosylglycinamide (R04144, EC 6.3.4.13). Catalysed by phosphoribosylamine---glycine ligase: purD (JQX13_48485).
3) 5'-Phosphoribosylglycinamide => 5'-Phosphoribosyl-N-formylglycinamide. 10-Formyltetrahydrofolate + 5'-Phosphoribosylglycinamide <=> Tetrahydrofolate + 5'-Phosphoribosyl-N-formylglycinamide (R04325, EC 2.1.2.2). Catalysed by phosphoribosylglycinamide formyltransferase 1: JQX13_49230.
4) 5'-Phosphoribosyl-N-formylglycinamide => 2-(Formamido)-N1-(5'-phosphoribosyl)acetamidine. ATP + 5'-Phosphoribosyl-N-formylglycinamide + L-Glutamine + H2O <=> ADP + Orthophosphate + 2-(Formamido)-N1-(5'-phosphoribosyl)acetamidine + L-Glutamate (R04463, EC 6.3.5.3). Catalysed by phosphoribosylformylglycinamidine synthase: purL (JQX13_47645).
5) 2-(Formamido)-N1-(5'-phosphoribosyl)acetamidine => Aminoimidazole ribotide. ATP + 2-(Formamido)-N1-(5'-phosphoribosyl)acetamidine <=> ADP + Orthophosphate + Aminoimidazole ribotide (R04208, EC 6.3.3.1). Catalysed by phosphoribosylformylglycinamidine cyclo-ligase: JQX13_49225.
6) Aminoimidazole ribotide => 5-Carboxyamino-1-(5-phospho-D-ribosyl)imidazole. ATP + Aminoimidazole ribotide + HCO3- <=> ADP + Orthophosphate + 5-Carboxyamino-1-(5-phospho-D-ribosyl)imidazole (R07404, EC 6.3.4.18). Catalysed by 5-(carboxyamino)imidazole ribonucleotide synthase: purK (JQX13_31045).
7) 5-Carboxyamino-1-(5-phospho-D-ribosyl)imidazole <=> 1-(5-Phospho-D-ribosyl)-5-amino-4-imidazolecarboxylate (R07405, EC 5.4.99.18). Catalysed by 5-(carboxyamino)imidazole ribonucleotide mutase: purE (JQX13_31050).
8) 1-(5-Phospho-D-ribosyl)-5-amino-4-imidazolecarboxylate <=> 1-(5'-Phosphoribosyl)-5-amino-4-(N-succinocarboxamide)-imidazole. ATP + 1-(5-Phospho-D-ribosyl)-5-amino-4-imidazolecarboxylate + L-Aspartate <=> ADP + Orthophosphate + 1-(5'-Phosphoribosyl)-5-amino-4-(N-succinocarboxamide)-imidazole (R04591, EC 6.3.2.6). Catalysed by phosphoribosylaminoimidazole-succinocarboxamide synthase: JQX13_28795.
9) 1-(5'-Phosphoribosyl)-5-amino-4-(N-succinocarboxamide)-imidazole <=> 1-(5'-Phosphoribosyl)-5-amino-4-imidazolecarboxamide. 1-(5'-Phosphoribosyl)-5-amino-4-(N-succinocarboxamide)-imidazole <=> Fumarate + 1-(5'-Phosphoribosyl)-5-amino-4-imidazolecarboxamide (R04559, EC 4.3.2.2). Catalysed by adenylosuccinate lyase: JQX13_28790.
10) 1-(5'-Phosphoribosyl)-5-amino-4-imidazolecarboxamide => 1-(5'-Phosphoribosyl)-5-formamido-4-imidazolecarboxamide. 10-Formyltetrahydrofolate + 1-(5'-Phosphoribosyl)-5-amino-4-imidazolecarboxamide <=> Tetrahydrofolate + 1-(5'-Phosphoribosyl)-5-formamido-4-imidazolecarboxamide (R04560, EC 2.1.2.3). Catalysed by phosphoribosylaminoimidazolecarboxamide formyltransferase / IMP cyclohydrolase: purH (JQX13_48495).
11) 1-(5'-Phosphoribosyl)-5-formamido-4-imidazolecarboxamide <=> IMP. IMP + H2O <=> 1-(5'-Phosphoribosyl)-5-formamido-4-imidazolecarboxamide (R01127, EC 3.5.4.10). Catalysed by phosphoribosylaminoimidazolecarboxamide formyltransferase / IMP cyclohydrolase: purH.

Purine degradation, xanthine => urea (module M00546, complete in this genome):
1) Xanthine => Urate. Xanthine + NAD+ + H2O <=> Urate + NADH + H+ (R02103, EC 1.17.1.4). Catalysed by xanthine dehydrogenase YagR molybdenum-binding subunit: JQX13_47965; xanthine dehydrogenase YagS FAD-binding subunit: JQX13_47970; xanthine dehydrogenase small subunit: xdhA (JQX13_00390); xanthine dehydrogenase large subunit: xdhB (JQX13_00385); xanthine dehydrogenase YagT iron-sulfur-binding subunit: JQX13_47975.
2) Urate => 5-Hydroxyisourate. Urate + NADH + H+ + Oxygen <=> 5-Hydroxyisourate + NAD+ + H2O (R09514, EC 1.14.13.113). Catalysed by FAD-dependent urate hydroxylase: JQX13_20675.
3) 5-Hydroxyisourate => 5-Hydroxy-2-oxo-4-ureido-2,5-dihydro-1H-imidazole-5-carboxylate. 5-Hydroxyisourate + H2O <=> 5-Hydroxy-2-oxo-4-ureido-2,5-dihydro-1H-imidazole-5-carboxylate (R06601, EC 3.5.2.17). Catalysed by 5-hydroxyisourate hydrolase: uraH (JQX13_20695).
4) 5-Hydroxy-2-oxo-4-ureido-2,5-dihydro-1H-imidazole-5-carboxylate => (S)-Allantoin. 5-Hydroxy-2-oxo-4-ureido-2,5-dihydro-1H-imidazole-5-carboxylate <=> (S)-Allantoin + CO2 (R06604, EC 4.1.1.97). Catalysed by 2-oxo-4-hydroxy-4-carboxy-5-ureidoimidazoline decarboxylase: uraD (JQX13_20690).
5) (S)-Allantoin <=> Allantoate. (S)-Allantoin + H2O <=> Allantoate (R02425, EC 3.5.2.5). Catalysed by allantoinase: allB (JQX13_20680).
6) Allantoate <=> Urea. Allantoate + H2O <=> (S)-Ureidoglycolate + Urea (R02422, EC 3.5.3.4). Catalysed by allantoicase: alc (JQX13_20685).

Adenine ribonucleotide degradation, AMP => Urate (module M00958, complete in this genome):
1) AMP => IMP. Reaction R00181. No gene is listed for this step.
2) IMP => Inosine. IMP + H2O <=> Inosine + Orthophosphate (R01126, EC 3.1.3.5). Catalysed by 5'-nucleotidase: JQX13_05385, JQX13_29435, JQX13_50910; 5'/3'-nucleotidase: surE (JQX13_08075), surE (JQX13_36165); 5'-nucleotidase / UDP-sugar diphosphatase: JQX13_37090, JQX13_44610, JQX13_49785, JQX13_51100.
3) From the substrate of step 1: AMP => Adenosine. AMP + H2O <=> Adenosine + Orthophosphate (R00183, EC 3.1.3.5). Catalysed by 5'-nucleotidase: JQX13_05385, JQX13_29435, JQX13_50910; 5'/3'-nucleotidase: surE; 5'-nucleotidase / UDP-sugar diphosphatase: JQX13_37090, JQX13_44610, JQX13_49785, JQX13_51100.
4) Adenosine => Inosine. Adenosine + H2O <=> Inosine + Ammonia (R01560, EC 3.5.4.4). Catalysed by adenosine deaminase: add (JQX13_00920), JQX13_47850; purine-nucleoside/S-methyl-5'-thioadenosine phosphorylase / adenosine deaminase: pgeF (JQX13_48055).
5) Inosine <=> Hypoxanthine. Inosine + Orthophosphate <=> Hypoxanthine + alpha-D-Ribose 1-phosphate (R01863, EC 2.4.2.1). Catalysed by purine-nucleoside phosphorylase: JQX13_27690; purine-nucleoside phosphorylase: deoD (JQX13_25935); purine-nucleoside/S-methyl-5'-thioadenosine phosphorylase / adenosine deaminase: pgeF.
6) Hypoxanthine => Xanthine. Hypoxanthine + NAD+ + H2O <=> Xanthine + NADH + H+ (R01768, EC 1.17.1.4). Catalysed by xanthine dehydrogenase YagR molybdenum-binding subunit: JQX13_47965; xanthine dehydrogenase YagS FAD-binding subunit: JQX13_47970; xanthine dehydrogenase small subunit: xdhA; xanthine dehydrogenase large subunit: xdhB; xanthine dehydrogenase YagT iron-sulfur-binding subunit: JQX13_47975.
7) Xanthine => Urate. Reaction R02103 (JQX13_47965, JQX13_47970, xdhA, xdhB, JQX13_47975), as in step 1 of module M00546.

Guanine ribonucleotide biosynthesis, IMP => GDP,GTP (module M00050, complete in this genome):
1) IMP => Xanthosine 5'-phosphate. IMP + NAD+ + H2O <=> Xanthosine 5'-phosphate + NADH + H+ (R01130, EC 1.1.1.205). Catalysed by IMP dehydrogenase: JQX13_28580, guaB (JQX13_40890).
2) Xanthosine 5'-phosphate => GMP. ATP + Xanthosine 5'-phosphate + Ammonia <=> AMP + Diphosphate + GMP (R01230, EC 6.3.5.2). Catalysed by GMP synthase (glutamine-hydrolysing): JQX13_28050, guaA (JQX13_40900), JQX13_41855, JQX13_46385. Alternatively: ATP + Xanthosine 5'-phosphate + L-Glutamine + H2O <=> AMP + Diphosphate + GMP + L-Glutamate (R01231, EC 6.3.5.2). Catalysed by GMP synthase (glutamine-hydrolysing): JQX13_28050, guaA, JQX13_41855, JQX13_46385.
3) GMP <=> GDP. ATP + GMP <=> ADP + GDP (R00332, EC 2.7.4.8). Catalysed by guanylate kinase: gmk (JQX13_35045).
4) GDP <=> GTP. ATP + GDP <=> ADP + GTP (R00330, EC 2.7.4.6). Catalysed by nucleoside-diphosphate kinase: ndk (JQX13_39425).

Adenine ribonucleotide biosynthesis, IMP => ADP,ATP (module M00049, complete in this genome):
1) IMP => N6-(1,2-Dicarboxyethyl)-AMP. GTP + IMP + L-Aspartate <=> GDP + Orthophosphate + N6-(1,2-Dicarboxyethyl)-AMP (R01135, EC 6.3.4.4). Catalysed by adenylosuccinate synthase: JQX13_50005.
2) N6-(1,2-Dicarboxyethyl)-AMP => AMP. N6-(1,2-Dicarboxyethyl)-AMP <=> Fumarate + AMP (R01083, EC 4.3.2.2). Catalysed by adenylosuccinate lyase: JQX13_28790.
3) AMP <=> ADP. ATP + AMP <=> 2 ADP (R00127, EC 2.7.4.3). Catalysed by adenylate kinase: JQX13_37650.
4) ADP <=> ATP. ATP + NDP <=> ADP + Nucleoside triphosphate (R00331, EC 2.7.4.6). Catalysed by nucleoside-diphosphate kinase: ndk.

Deoxyribonucleotide biosynthesis, ADP/GDP/CDP/UDP => dATP/dGTP/dCTP/dUTP (module M00053, complete in this genome):
1) ADP => dADP. dADP + Thioredoxin disulfide + H2O <=> Thioredoxin + ADP (R02017, EC 1.17.4.1). Catalysed by ribonucleoside-diphosphate reductase alpha chain: JQX13_02235, JQX13_48420; ribonucleoside-diphosphate reductase beta chain: JQX13_02240.
2) dADP <=> dATP. ATP + dADP <=> ADP + dATP (R01137, EC 2.7.4.6). Catalysed by nucleoside-diphosphate kinase: ndk.
3) New starting compound: GDP => dGDP. dGDP + Thioredoxin disulfide + H2O <=> GDP + Thioredoxin (R02019, EC 1.17.4.1). Catalysed by ribonucleoside-diphosphate reductase alpha chain: JQX13_02235, JQX13_48420; ribonucleoside-diphosphate reductase beta chain: JQX13_02240.
4) dGDP <=> dGTP. ATP + dGDP <=> ADP + dGTP (R01857, EC 2.7.4.6). Catalysed by nucleoside-diphosphate kinase: ndk.
5) New starting compound: CDP => dCDP. dCDP + Thioredoxin disulfide + H2O <=> Thioredoxin + CDP (R02024, EC 1.17.4.1). Catalysed by ribonucleoside-diphosphate reductase alpha chain: JQX13_02235, JQX13_48420; ribonucleoside-diphosphate reductase beta chain: JQX13_02240.
6) dCDP => dCTP. ATP + dCDP <=> ADP + dCTP (R02326, EC 2.7.4.6). Catalysed by nucleoside-diphosphate kinase: ndk.
7) New starting compound: UDP => dUDP. dUDP + Thioredoxin disulfide + H2O <=> Thioredoxin + UDP (R02018, EC 1.17.4.1). Catalysed by ribonucleoside-diphosphate reductase alpha chain: JQX13_02235, JQX13_48420; ribonucleoside-diphosphate reductase beta chain: JQX13_02240.
8) dUDP => dUTP. ATP + dUDP <=> ADP + dUTP (R02331, EC 2.7.4.6). Catalysed by nucleoside-diphosphate kinase: ndk.

Guanine ribonucleotide degradation, GMP => Urate (module M00959, partly present):
1) GMP => Guanosine. GMP + H2O <=> Guanosine + Orthophosphate (R01227, EC 3.1.3.5). Catalysed by 5'-nucleotidase: JQX13_05385, JQX13_29435, JQX13_50910; 5'/3'-nucleotidase: surE; 5'-nucleotidase / UDP-sugar diphosphatase: JQX13_37090, JQX13_44610, JQX13_49785, JQX13_51100.
2) Guanosine <=> Guanine. Guanosine + Orthophosphate <=> Guanine + alpha-D-Ribose 1-phosphate (R02147, EC 2.4.2.1). Catalysed by purine-nucleoside phosphorylase: JQX13_27690; purine-nucleoside phosphorylase: deoD; purine-nucleoside/S-methyl-5'-thioadenosine phosphorylase / adenosine deaminase: pgeF.
3) Guanine => Xanthine. Reaction R01676. No gene is listed for this step.
4) Xanthine => Urate. Reaction R02103 (JQX13_47965, JQX13_47970, xdhA, xdhB, JQX13_47975), as in step 1 of module M00546.

Further reactions:
- D-Ribose 5-phosphate => 5-Phospho-alpha-D-ribose 1-diphosphate. ATP + D-Ribose 5-phosphate <=> AMP + 5-Phospho-alpha-D-ribose 1-diphosphate (R01049, EC 2.7.6.1). Catalysed by ribose-phosphate pyrophosphokinase: JQX13_10055, JQX13_32995.
- 1-(5'-Phosphoribosyl)-5-amino-4-imidazolecarboxamide <=> 5-Amino-4-imidazolecarboxyamide. 1-(5'-Phosphoribosyl)-5-amino-4-imidazolecarboxamide + Diphosphate <=> 5-Amino-4-imidazolecarboxyamide + 5-Phospho-alpha-D-ribose 1-diphosphate (R04378, EC 2.4.2.7). Catalysed by adenine phosphoribosyltransferase: JQX13_51055.
- Hypoxanthine => IMP. IMP + Diphosphate <=> Hypoxanthine + 5-Phospho-alpha-D-ribose 1-diphosphate (R01132, EC 2.4.2.8). Catalysed by hypoxanthine phosphoribosyltransferase: hpt (JQX13_33020).
- Adenine <=> Deoxyadenosine. Deoxyadenosine + Orthophosphate <=> Adenine + 2-Deoxy-D-ribose 1-phosphate (R02557, EC 2.4.2.1). Catalysed by purine-nucleoside phosphorylase: JQX13_27690; purine-nucleoside phosphorylase: deoD.
- Deoxyadenosine => dAMP. ATP + Deoxyadenosine <=> ADP + dAMP (R02089, EC 2.7.1.76). Catalysed by deoxyadenosine/deoxycytidine kinase: JQX13_31855, JQX13_37710.
- dAMP <=> dADP. ATP + dAMP <=> ADP + dADP (R01547, EC 2.7.4.3). Catalysed by adenylate kinase: JQX13_37650.
- dAMP <=> Deoxyadenosine. dAMP + H2O <=> Deoxyadenosine + Orthophosphate (R02088, EC 3.1.3.5). Catalysed by 5'-nucleotidase: JQX13_05385, JQX13_29435, JQX13_50910; 5'/3'-nucleotidase: surE; 5'-nucleotidase / UDP-sugar diphosphatase: JQX13_37090, JQX13_44610, JQX13_49785, JQX13_51100.
- Deoxyadenosine => Deoxyinosine. Deoxyadenosine + H2O <=> Deoxyinosine + Ammonia (R02556, EC 3.5.4.4). Catalysed by adenosine deaminase: add, JQX13_47850.
- Deoxyinosine <=> Hypoxanthine. Deoxyinosine + Orthophosphate <=> Hypoxanthine + 2-Deoxy-D-ribose 1-phosphate (R02748, EC 2.4.2.1). Catalysed by purine-nucleoside phosphorylase: JQX13_27690; purine-nucleoside phosphorylase: deoD.
- AMP <=> Adenine. AMP + Diphosphate <=> Adenine + 5-Phospho-alpha-D-ribose 1-diphosphate (R00190, EC 2.4.2.7). Catalysed by adenine phosphoribosyltransferase: JQX13_51055.
- Adenosine <=> Adenine. Adenosine + Orthophosphate <=> Adenine + alpha-D-Ribose 1-phosphate (R01561, EC 2.4.2.1). Catalysed by purine-nucleoside phosphorylase: JQX13_27690; purine-nucleoside phosphorylase: deoD; purine-nucleoside/S-methyl-5'-thioadenosine phosphorylase / adenosine deaminase: pgeF.
- Xanthine => Xanthosine 5'-phosphate. Xanthosine 5'-phosphate + Diphosphate <=> Xanthine + 5-Phospho-alpha-D-ribose 1-diphosphate (R02142, EC 2.4.2.8). Catalysed by hypoxanthine phosphoribosyltransferase: hpt.
- Xanthosine 5'-phosphate => Xanthosine. Xanthosine 5'-phosphate + H2O <=> Xanthosine + Orthophosphate (R02719, EC 3.1.3.5). Catalysed by 5'-nucleotidase: JQX13_05385, JQX13_29435, JQX13_50910; 5'/3'-nucleotidase: surE; 5'-nucleotidase / UDP-sugar diphosphatase: JQX13_37090, JQX13_44610, JQX13_49785, JQX13_51100.
- Xanthosine <=> Xanthine. Xanthosine + Orthophosphate <=> Xanthine + alpha-D-Ribose 1-phosphate (R02297, EC 2.4.2.1). Catalysed by purine-nucleoside phosphorylase: JQX13_27690; purine-nucleoside phosphorylase: deoD.
- (S)-Ureidoglycolate <=> Urea + Glyoxylate. (S)-Ureidoglycolate <=> Glyoxylate + Urea (R00776, EC 4.3.2.3). Catalysed by ureidoglycolate lyase: JQX13_37880.
- Urea => HCO3- + Ammonia. Urea + 2 H2O <=> HCO3- + 2 Ammonia (R13420, EC 3.5.1.5). Catalysed by urease subunit alpha: ureC (JQX13_06475); urease subunit gamma/beta: ureA (JQX13_06480).
- ADP => P1,P4-Bis(5'-adenosyl)tetraphosphate. ADP + ATP <=> Orthophosphate + P1,P4-Bis(5'-adenosyl)tetraphosphate (R00126, EC 2.7.7.53). Catalysed by sulfate adenylyltransferase (ADP) / ATP adenylyltransferase: JQX13_51515.
- ATP => AMP. ATP + H2O <=> AMP + Diphosphate (R00087, EC 3.6.1.9). Catalysed by nucleoside triphosphate diphosphatase: mazG (JQX13_34835).
- ATP => 3',5'-Cyclic AMP. ATP <=> 3',5'-Cyclic AMP + Diphosphate (R00089, EC 4.6.1.1). Catalysed by adenylate cyclase: JQX13_02405, JQX13_06650, JQX13_13565, JQX13_16370, JQX13_22080, JQX13_24315, JQX13_29010, JQX13_30060, JQX13_42945, JQX13_44660, JQX13_49115.
- GMP => IMP. IMP + Ammonia + NADP+ <=> GMP + NADPH + H+ (R01134, EC 1.7.1.7). Catalysed by GMP reductase: JQX13_41800.
- Guanine => GMP. GMP + Diphosphate <=> Guanine + 5-Phospho-alpha-D-ribose 1-diphosphate (R01229, EC 2.4.2.8). Catalysed by hypoxanthine phosphoribosyltransferase: hpt.
- dGTP => dGMP. dGTP + H2O <=> dGMP + Diphosphate (R01855, EC 3.6.1.-). Catalysed by XTP/dITP diphosphohydrolase: JQX13_48990, rdgB (JQX13_52040).
- dGMP <=> Deoxyguanosine. dGMP + H2O <=> Deoxyguanosine + Orthophosphate (R01968, EC 3.1.3.5). Catalysed by 5'-nucleotidase: JQX13_05385, JQX13_29435, JQX13_50910; 5'/3'-nucleotidase: surE; 5'-nucleotidase / UDP-sugar diphosphatase: JQX13_37090, JQX13_44610, JQX13_49785, JQX13_51100.
- dGMP <=> dGDP. ATP + dGMP <=> ADP + dGDP (R02090, EC 2.7.4.8). Catalysed by guanylate kinase: gmk.
- N6-Succino-2-amino-2'-deoxyadenylate => dZMP. N6-Succino-2-amino-2'-deoxyadenylate <=> dZMP + Fumarate (R12851, EC 4.3.2.2). Catalysed by adenylosuccinate lyase: JQX13_28790.
- dZMP => dZDP. dZMP + ATP <=> dZDP + ADP (R12852, EC 2.7.4.8). Catalysed by guanylate kinase: gmk.
- dZDP => dZTP. dZDP + ATP <=> dZTP + ADP (R12853, EC 2.7.4.6). Catalysed by nucleoside-diphosphate kinase: ndk.
- Deoxyguanosine <=> Guanine. Deoxyguanosine + Orthophosphate <=> Guanine + 2-Deoxy-D-ribose 1-phosphate (R01969, EC 2.4.2.1). Catalysed by purine-nucleoside phosphorylase: JQX13_27690; purine-nucleoside phosphorylase: deoD.
- dGTP => Deoxyguanosine. dGTP + H2O <=> Deoxyguanosine + Triphosphate (R01856, EC 3.1.5.1). Catalysed by dGTPase: dgt (JQX13_11395).
- GTP => GMP. GTP + H2O <=> GMP + Diphosphate (R00426, EC 3.6.1.9). Catalysed by nucleoside triphosphate diphosphatase: mazG.
- GTP => Guanosine 3'-diphosphate 5'-triphosphate. ATP + GTP <=> AMP + Guanosine 3'-diphosphate 5'-triphosphate (R00429, EC 2.7.6.5). Catalysed by GTP diphosphokinase / guanosine-3',5'-bis(diphosphate) 3'-diphosphatase: JQX13_45800.
- Guanosine 3'-diphosphate 5'-triphosphate <=> Guanosine 3',5'-bis(diphosphate). Guanosine 3'-diphosphate 5'-triphosphate + H2O <=> Guanosine 3',5'-bis(diphosphate) + Orthophosphate (R03409, EC 3.6.1.11, 3.6.1.40). Catalysed by exopolyphosphatase / guanosine-5'-triphosphate,3'-diphosphate pyrophosphatase: JQX13_04525, JQX13_11925, JQX13_27410.
- Guanosine 3',5'-bis(diphosphate) <=> GDP. Guanosine 3',5'-bis(diphosphate) + H2O <=> GDP + Diphosphate (R00336, EC 3.1.7.2). Catalysed by GTP diphosphokinase / guanosine-3',5'-bis(diphosphate) 3'-diphosphatase: JQX13_45800.
- GTP => 3',5'-Cyclic GMP. GTP <=> 3',5'-Cyclic GMP + Diphosphate (R00434, EC 4.6.1.1). Catalysed by adenylate cyclase: JQX13_02405, JQX13_06650, JQX13_13565, JQX13_16370, JQX13_22080, JQX13_24315, JQX13_29010, JQX13_30060, JQX13_42945, JQX13_44660, JQX13_49115.
- ITP => IDP. ITP + H2O <=> IDP + Orthophosphate (R00719, EC 3.6.1.73). Catalysed by inosine/xanthosine triphosphatase: yjjX (JQX13_31290).
- IDP <=> ITP. ATP + IDP <=> ADP + ITP (R00722, EC 2.7.4.6). Catalysed by nucleoside-diphosphate kinase: ndk.
- ITP => IMP. ITP + H2O <=> IMP + Diphosphate (R00720, EC 3.6.1.66). Catalysed by XTP/dITP diphosphohydrolase: JQX13_48990, rdgB; nucleoside triphosphate diphosphatase: mazG.
- ADP-ribose => D-Ribose 5-phosphate. ADP-ribose + H2O <=> AMP + D-Ribose 5-phosphate (R01054, EC 3.6.1.13, 3.6.1.-). Catalysed by ADP-ribose diphosphatase: JQX13_49780, JQX13_52330.
- alpha-D-Ribose 1-phosphate <=> D-Ribose 5-phosphate (R01057, EC 5.4.2.2). Catalysed by phosphoglucomutase: JQX13_16040; phosphomannomutase / phosphoglucomutase: JQX13_06300.
- XTP => Xanthosine 5'-phosphate. XTP + H2O <=> Xanthosine 5'-phosphate + Diphosphate (R02720, EC 3.6.1.66). Catalysed by XTP/dITP diphosphohydrolase: JQX13_48990, rdgB.
- dIDP <=> dITP. ATP + dIDP <=> ADP + dITP (R03530, EC 2.7.4.6). Catalysed by nucleoside-diphosphate kinase: ndk.
- dITP => 2'-Deoxyinosine 5'-phosphate. dITP + H2O <=> 2'-Deoxyinosine 5'-phosphate + Diphosphate (R03531, EC 3.6.1.66). Catalysed by XTP/dITP diphosphohydrolase: JQX13_48990, rdgB.
- 2',3'-Cyclic AMP => 3'-AMP. 2',3'-Cyclic AMP + H2O <=> 3'-AMP (R03537, EC 3.1.4.16). Catalysed by 2',3'-cyclic-nucleotide 2'-phosphodiesterase: JQX13_48160.
- 3'-AMP => Adenosine. 3'-AMP + H2O <=> Adenosine + Orthophosphate (R01562, EC 3.1.3.6). Catalysed by 5'/3'-nucleotidase: surE.
- 2',3'-Cyclic GMP => Guanosine 3'-phosphate. 2',3'-Cyclic GMP + H2O <=> Guanosine 3'-phosphate (R05135, EC 3.1.4.16). Catalysed by 2',3'-cyclic-nucleotide 2'-phosphodiesterase: JQX13_48160.
- Guanosine 3'-phosphate => Guanosine. Guanosine 3'-phosphate + H2O <=> Guanosine + Orthophosphate (R02148, EC 3.1.3.6). Catalysed by 5'/3'-nucleotidase: surE.
- Sulfate => Adenylyl sulfate. ATP + Sulfate <=> Diphosphate + Adenylyl sulfate (R00529, EC 2.7.7.4). Catalysed by sulfate adenylyltransferase subunit 1: JQX13_36505, JQX13_46730; sulfate adenylyltransferase subunit 2: cysD (JQX13_36500), cysD (JQX13_46735).
- Adenylyl sulfate => 3'-Phosphoadenylyl sulfate. ATP + Adenylyl sulfate <=> ADP + 3'-Phosphoadenylyl sulfate (R00509, EC 2.7.1.25). Catalysed by adenylylsulfate kinase: cysC (JQX13_36510), cysC (JQX13_36580), cysC (JQX13_43990).
- Adenylyl sulfate => P1,P4-Bis(5'-adenosyl)tetraphosphate. Adenylyl sulfate + ATP <=> Sulfate + P1,P4-Bis(5'-adenosyl)tetraphosphate (R01618, EC 2.7.7.53). Catalysed by sulfate adenylyltransferase (ADP) / ATP adenylyltransferase: JQX13_51515.

Modules complete in this genome:
- De novo purine biosynthesis, PRPP + glutamine => IMP (M00048)
- Adenine ribonucleotide biosynthesis, IMP => ADP,ATP (M00049)
- Guanine ribonucleotide biosynthesis, IMP => GDP,GTP (M00050)
- Deoxyribonucleotide biosynthesis, ADP/GDP/CDP/UDP => dATP/dGTP/dCTP/dUTP (M00053)
- PRPP biosynthesis, ribose-5P => PRPP (M00005)
- Purine degradation, xanthine => urea (M00546)
- Adenine ribonucleotide degradation, AMP => Urate (M00958)
